cytokinins degradation

Organism: Aquilegia coerulea
Source: AcoeruleaCyc enzyme list, placed on PMN pathways by enzyme name (computationally predicted pathway/genome database)

Identifier: PWY-2841
Synonyms: Cytokinins oxidation
Pathway class: Cytokinin Degradation; Metabolic Clusters
Evidence in the reference record: author statement, experimental
References: PMID 11154345, 12721786

Summary (from the reference record of this pathway):
Cytokinins, which are N6-substituted purine derivatives, are a class of plant hormones that plays important physiological roles in plants, from promotion of cell division, to release of lateral buds from apical dominance or delay of senescence. Cytokinin homeostasis is regulated by the rate of biosynthesis, import, conjugation (mainly in the form of glycosides) and degradation. Cytokinins are irreversibly degraded by cytokinin oxidases which catalyse cleavage of the N6-isopentenyl-side chain resulting in formation of adenine-type compounds. Cytokinins isopentenyladenine, zeatins and their ribosides are cleaved in a single enzymatic step by oxidative side chain cleavage. This activity has been recorded in many plants and is thought to plant a key role in controlling cytokinin levels in plants.

Steps:
1. trans-zeatin riboside + H2O + FAD + H+ => adenosine + 3-methyl-4-trans-hydroxy-2-butenal + FADH2 (EC 1.5.99; RXN-4681)
   no enzyme is linked to this step in the database
2. cis-zeatin + H2O + FAD + H+ => 3-methyl-4-cis-hydroxy-2-butenal + adenine + FADH2 (EC 1.5.99; RXN-4662)
   no enzyme is linked to this step in the database
3. trans-zeatin + H2O + FAD + H+ => adenine + 3-methyl-4-trans-hydroxy-2-butenal + FADH2 (EC 1.5.99; RXN-4661)
   no enzyme is linked to this step in the database
4. isopentenyl adenosine + H2O + FAD + H+ => adenosine + 3-methylbut-2-enal + FADH2 (EC 1.5.99; RXN-4641)
   no enzyme is linked to this step in the database
5. N6-dimethylallyladenine + FAD + H2O + H+ => 3-methylbut-2-enal + adenine + FADH2 (EC 1.5.99; RXN-4621)
   enzyme: isopentenyladenine:FAD oxidoreductase, encoded by Aqcoe1G038400, Aqcoe2G024800, Aqcoe3G432400

Genes (3): Aqcoe1G038400, Aqcoe2G024800, Aqcoe3G432400
